L-threonine biosynthesis in Weizmannia acidilactici

Class: Amino-acid biosynthesis. Proteins placed by automatic annotation (unreviewed entries).

Sub-pathway: L-threonine from L-aspartate
Step 1 of 5: aspartate kinase (EC 2.7.2.4). Genes: dapG (BpJC7_02950, A0A5J4J1P4), lysC (BpJC7_15180, A0A5J4JHQ5)
  L-aspartate + ATP = 4-phospho-L-aspartate + ADP [RHEA:23776]
Step 2 of 5: aspartate-semialdehyde dehydrogenase (EC 1.2.1.11). Genes: asd (BpJC7_02960, A0A5J4JAN9)
  L-aspartate 4-semialdehyde + phosphate + NADP(+) = 4-phospho-L-aspartate + NADPH + H(+) [RHEA:24284]
Step 3 of 5: homoserine dehydrogenase (EC 1.1.1.3). Genes: BpJC7_01060 (A0A5J4JAA0), hom (BpJC7_23610, A0A5J4JKI5)
  L-homoserine + NADP(+) = L-aspartate 4-semialdehyde + NADPH + H(+) [RHEA:15761]
Step 4 of 5: homoserine kinase (EC 2.7.1.39). Genes: thrB (BpJC7_23590, A0A5J4J839)
  L-homoserine + ATP = O-phospho-L-homoserine + ADP + H(+) [RHEA:13985]
Step 5 of 5: threonine synthase (EC 4.2.3.1). Genes: thrC (BpJC7_23600, A0A5J4JL06)
  O-phospho-L-homoserine + H2O = L-threonine + phosphate [RHEA:10840]
